AGORA2 Acidaminobacter hydrogenoformans DSM 2784: Galactose metabolism
Organism: Acidaminobacter hydrogenoformans DSM 2784
3 reactions and 3 genes.

reaction | equation | compartment | EC | gene rule | PMID
UTP-Glucose-1-Phosphate Uridylyltransferase | D-Glucose 1-phosphate + proton + UTP <-> Diphosphate + UDPglucose | cytosol | 2.7.7.9 | BLP63_RS00600 | -
UDPglucose 4-Epimerase | UDPglucose <-> UDP-D-galactose(2-) | cytosol | 5.1.3.2 | BLP63_RS05270 | -
b-galactosidase | Water + Lactose -> D-Galactose + D-glucose | cytosol | 3.2.1.23 | BLP63_RS05315 | -